Organism: Homo sapiens

Components:
1. RNF20 (E3 ubiquitin-protein ligase BRE1A, UniProt Q5VTR2)
2. WAC (WW domain-containing adapter protein with coiled-coil, UniProt Q9BTA9)

hu.MAP: huMAP3_11392.1
Evidence: machine learning method evidence used in automatic assertion (ECO:0008004)

Complex: Predicted complex RNF20-WAC
Complex Portal accession: CPX-15409